Benzoate degradation - Pseudomonas mandelii
KEGG pathway pman00362
Organism: Pseudomonas mandelii (Prokaryotes > Bacteria > other Gammaproteobacteria > Pseudomonas)
Genes are placed on KEGG's reference pathway by orthology. The organism may not use every step.
Class: Metabolism > Xenobiotics biodegradation and metabolism

[Catechol ortho-cleavage, catechol => 3-oxoadipate (module M00568, complete in this genome)]
(1) Catechol => cis,cis-Muconate. Catechol + Oxygen <=> cis,cis-Muconate (R00817, EC 1.13.11.1). Catalysed by catechol 1,2-dioxygenase: bzo26-7 (OU5_6162).
(2) cis,cis-Muconate <=> (S)-5-Oxo-2,5-dihydrofuran-2-acetate (R06989, EC 5.5.1.1). Catalysed by muconate cycloisomerase: catB (OU5_6160).
(3) (S)-5-Oxo-2,5-dihydrofuran-2-acetate <=> 2-Oxo-2,3-dihydrofuran-5-acetate (R06990, EC 5.3.3.4). Catalysed by muconolactone D-isomerase: bzo26-6 (OU5_6161).
(4) 2-Oxo-2,3-dihydrofuran-5-acetate => 3-Oxoadipate. 2-Oxo-2,3-dihydrofuran-5-acetate + H2O <=> 3-Oxoadipate (R02991, EC 3.1.1.24). Catalysed by 3-oxoadipate enol-lactonase: OU5_2141.

[Further reactions]
* 2-Hydroxymuconate <=> gamma-Oxalocrotonate (R03966, EC 5.3.2.6). Catalysed by 4-oxalocrotonate tautomerase: OU5_4280, OU5_3165.
* 3-Oxoadipyl-CoA => Succinyl-CoA + Acetyl-CoA. Succinyl-CoA + Acetyl-CoA <=> CoA + 3-Oxoadipyl-CoA (R00829, EC 2.3.1.16, 2.3.1.174). Catalysed by acetyl-CoA acyltransferase: OU5_1739, fadA (OU5_5471); 3-oxoadipyl-CoA thiolase: OU5_2146.
* 3,4-Dihydroxybenzoate => 3-Carboxy-cis,cis-muconate. 3,4-Dihydroxybenzoate + Oxygen <=> 3-Carboxy-cis,cis-muconate (R01631, EC 1.13.11.3). Catalysed by protocatechuate 3,4-dioxygenase, alpha subunit: OU5_2144; protocatechuate 3,4-dioxygenase, beta subunit: OU5_2145.
* 3-Carboxy-cis,cis-muconate => 2-Carboxy-2,5-dihydro-5-oxofuran-2-acetate. 2-Carboxy-2,5-dihydro-5-oxofuran-2-acetate <=> 3-Carboxy-cis,cis-muconate (R03307, EC 5.5.1.2). Catalysed by 3-carboxy-cis,cis-muconate cycloisomerase: OU5_2142.
* 2-Carboxy-2,5-dihydro-5-oxofuran-2-acetate <=> 2-Oxo-2,3-dihydrofuran-5-acetate. 2-Carboxy-2,5-dihydro-5-oxofuran-2-acetate <=> 2-Oxo-2,3-dihydrofuran-5-acetate + CO2 (R03470, EC 4.1.1.44). Catalysed by 4-carboxymuconolactone decarboxylase: OU5_2140, OU5_2573, OU5_1369.
* 4-Hydroxybenzoate <=> 3,4-Dihydroxybenzoate. 4-Hydroxybenzoate + Oxygen + NADPH + H+ <=> 3,4-Dihydroxybenzoate + NADP+ + H2O (R01298, EC 1.14.13.2). Catalysed by p-hydroxybenzoate 3-monooxygenase: OU5_4811.
* 4-Hydroxybenzoyl-CoA => 4-Hydroxybenzoate. 4-Hydroxybenzoyl-CoA + H2O <=> 4-Hydroxybenzoate + CoA (R01301, EC 3.1.2.23). Catalysed by 4-hydroxybenzoyl-CoA thioesterase: OU5_4878.
* 3-Hydroxypimeloyl-CoA => 3-Oxopimeloyl-CoA. 3-Hydroxypimeloyl-CoA + NAD+ <=> 3-Oxopimeloyl-CoA + NADH + H+ (R05305, EC 1.1.1.35). Catalysed by 3-hydroxyacyl-CoA dehydrogenase / enoyl-CoA hydratase / 3-hydroxybutyryl-CoA epimerase: OU5_5360; 3-hydroxyacyl-CoA dehydrogenase / enoyl-CoA hydratase / 3-hydroxybutyryl-CoA epimerase / enoyl-CoA isomerase: fadB (OU5_5470).
* 3-Oxopimeloyl-CoA => Glutaryl-CoA. 3-Oxopimeloyl-CoA + CoA <=> Glutaryl-CoA + Acetyl-CoA (R05586, EC 2.3.1.16). Catalysed by acetyl-CoA acyltransferase: OU5_1739, fadA.
* Glutaryl-CoA => Crotonoyl-CoA. Glutaryl-CoA + Electron-transferring flavoprotein <=> Crotonoyl-CoA + Reduced electron-transferring flavoprotein + CO2 (R02488, EC 1.3.8.6). Catalysed by glutaryl-CoA dehydrogenase: OU5_3330.
* Crotonoyl-CoA => (S)-3-Hydroxybutanoyl-CoA. (S)-3-Hydroxybutanoyl-CoA <=> Crotonoyl-CoA + H2O (R03026, EC 4.2.1.17). Catalysed by enoyl-CoA hydratase: OU5_0531; 3-hydroxyacyl-CoA dehydrogenase / enoyl-CoA hydratase / 3-hydroxybutyryl-CoA epimerase: OU5_5360; 3-hydroxyacyl-CoA dehydrogenase / enoyl-CoA hydratase / 3-hydroxybutyryl-CoA epimerase / enoyl-CoA isomerase: fadB.
* (S)-3-Hydroxybutanoyl-CoA => Acetoacetyl-CoA. (S)-3-Hydroxybutanoyl-CoA + NADP+ <=> Acetoacetyl-CoA + NADPH + H+ (R01976, EC 1.1.1.157). Catalysed by 3-hydroxybutyryl-CoA dehydrogenase: hbd-7 (OU5_5754).
* Acetoacetyl-CoA => Acetyl-CoA. 2 Acetyl-CoA <=> CoA + Acetoacetyl-CoA (R00238, EC 2.3.1.16, 2.3.1.9). Catalysed by acetyl-CoA C-acetyltransferase: OU5_2796, OU5_5888, phbA (OU5_0379), OU5_5359, OU5_1384, OU5_0533; acetyl-CoA acyltransferase: OU5_1739, fadA.
* Benzoate => (1R,6S)-1,6-Dihydroxycyclohexa-2,4-diene-1-carboxylate. Benzoate + NADH + H+ + Oxygen <=> (1R,6S)-1,6-Dihydroxycyclohexa-2,4-diene-1-carboxylate + NAD+ (R05621, EC 1.14.12.10). Catalysed by benzoate/toluate 1,2-dioxygenase subunit alpha: OU5_6164; benzoate/toluate 1,2-dioxygenase subunit beta: OU5_6165; benzoate/toluate 1,2-dioxygenase reductase component: OU5_6166.
* (1R,6S)-1,6-Dihydroxycyclohexa-2,4-diene-1-carboxylate => Catechol. (1R,6S)-1,6-Dihydroxycyclohexa-2,4-diene-1-carboxylate + NAD+ <=> Catechol + NADH + CO2 + H+ (R00813, EC 1.3.1.25). Catalysed by dihydroxycyclohexadiene carboxylate dehydrogenase: xylL (OU5_6167).
* Benzoate => (1R,6S)-1,6-Dihydroxycyclohexa-2,4-diene-1-carboxylate. Benzoate + NADPH + H+ + Oxygen <=> (1R,6S)-1,6-Dihydroxycyclohexa-2,4-diene-1-carboxylate + NADP+ (R05622, EC 1.14.12.10). Catalysed by benzoate/toluate 1,2-dioxygenase subunit alpha: OU5_6164; benzoate/toluate 1,2-dioxygenase subunit beta: OU5_6165; benzoate/toluate 1,2-dioxygenase reductase component: OU5_6166.

[Modules complete in this genome]
* Benzoate degradation, benzoate => catechol / methylbenzoate => methylcatechol (M00551)
* Catechol ortho-cleavage, catechol => 3-oxoadipate (M00568)
